# Glyoxylate and dicarboxylate metabolism - Chryseobacterium wangxinyae
KEGG pathway cwg00630
Organism: Chryseobacterium wangxinyae (Prokaryotes > Bacteria > Bacteroidota > Chryseobacterium)
Projected from a reference pathway through KEGG orthologs, so not all of it need apply to this organism.
Only part of this genome's gene assignments is listed here.
Class: Metabolism > Carbohydrate metabolism

[Reactions]
  Glycine => Ammonia. Glycine + Tetrahydrofolate + NAD+ <=> 5,10-Methylenetetrahydrofolate + Ammonia + CO2 + NADH + H+ (R01221, EC 1.4.1.27). Catalysed by dihydrolipoyl dehydrogenase: lpdA (PGH12_04395), lpdA (PGH12_05880); glycine cleavage system T protein (aminomethyltransferase): gcvT (PGH12_18980).
  Acetate => Acetyl-CoA. ATP + Acetate + CoA <=> AMP + Diphosphate + Acetyl-CoA (R00235, EC 6.2.1.1). Catalysed by acetyl-CoA synthetase: acs (PGH12_00365).
